Organism: Canibacter oris. Proteins placed by automatic annotation (unreviewed entries).

Other members. Genes: efp (F5897_000870, A0A840DJA1)

Pathway: polypeptide chain elongation (protein biosynthesis) in Canibacter oris.
